Heme A biosynthesis in Saliterribacillus persicus

Class: Porphyrin-containing compound metabolism. Proteins placed by automatic annotation (unreviewed entries).

Sub-pathway: heme A from heme O
Step 1 of 1: heme a synthase (EC 1.17.99.9). Genes: ctaA (DFR57_106235, A0A368XXV1)
  Fe(II)-heme o + 2 A + H2O = Fe(II)-heme a + 2 AH2 [RHEA:63388]
